# Propanoate metabolism - Pseudomonas ogarae SWRI108
KEGG pathway pza00640
Organism: Pseudomonas ogarae SWRI108 (Prokaryotes > Bacteria > other Gammaproteobacteria > Pseudomonas)
Derived from the reference map by orthology, which does not show that the pathway is active here.
Class: Metabolism > Carbohydrate metabolism

Methylcitrate cycle (module M00982, complete in this genome):
1) Oxaloacetate + Propanoyl-CoA <=> 2-Methylcitrate. 2-Methylcitrate + CoA <=> Propanoyl-CoA + Oxaloacetate + H2O (R00931, EC 2.3.3.5). Catalysed by 2-methylcitrate synthase: prpC (HU749_020810).
2) 2-Methylcitrate => 2-Methyl-trans-aconitate. 2-Methylcitrate <=> 2-Methyl-trans-aconitate + H2O (R11263, EC 4.2.1.117). Catalysed by 2-methylcitrate dehydratase (2-methyl-trans-aconitate forming): acnD (HU749_020805).
3) 2-Methyl-trans-aconitate <=> (Z)-But-2-ene-1,2,3-tricarboxylate (R11264, EC 5.3.3.-). Catalysed by 2-methylaconitate isomerase: prpF (HU749_020800).
4) (Z)-But-2-ene-1,2,3-tricarboxylate <=> (2S,3R)-3-Hydroxybutane-1,2,3-tricarboxylate. (2S,3R)-3-Hydroxybutane-1,2,3-tricarboxylate <=> (Z)-But-2-ene-1,2,3-tricarboxylate + H2O (R04425, EC 4.2.1.99). Catalysed by aconitate hydratase 2 / 2-methylisocitrate dehydratase: acnB (HU749_017775).
5) (2S,3R)-3-Hydroxybutane-1,2,3-tricarboxylate <=> Succinate. (2S,3R)-3-Hydroxybutane-1,2,3-tricarboxylate <=> Pyruvate + Succinate (R00409, EC 4.1.3.30). Catalysed by methylisocitrate lyase: prpB (HU749_020815).
6) Succinate => Fumarate. Quinone + Succinate <=> Hydroquinone + Fumarate (R02164, EC 1.3.5.1). Catalysed by succinate dehydrogenase flavoprotein subunit: sdhA (HU749_021835); succinate dehydrogenase iron-sulfur subunit: HU749_021830; succinate dehydrogenase cytochrome b subunit: sdhC (HU749_021845); succinate dehydrogenase membrane anchor subunit: sdhD (HU749_021840).
7) Fumarate => (S)-Malate. (S)-Malate <=> Fumarate + H2O (R01082, EC 4.2.1.2). Catalysed by fumarate hydratase, class I: HU749_023655; fumarate hydratase, class II: HU749_005505, HU749_009270.
8) (S)-Malate => Oxaloacetate. (S)-Malate + Quinone <=> Oxaloacetate + Hydroquinone (R00361, EC 1.1.5.4). Catalysed by malate dehydrogenase (quinone): mqo (HU749_015450), mqo (HU749_024935).

Further reactions:
  Propanoyl-CoA <=> Propenoyl-CoA. Electron-transferring flavoprotein + Propanoyl-CoA <=> Reduced electron-transferring flavoprotein + Propenoyl-CoA (R04432, EC 1.3.8.1). Catalysed by butyryl-CoA dehydrogenase: HU749_015910.
  Propenoyl-CoA <=> 3-Hydroxypropionyl-CoA. 3-Hydroxypropionyl-CoA <=> Propenoyl-CoA + H2O (R03045, EC 4.2.1.17). Catalysed by enoyl-CoA hydratase: HU749_015905; 3-hydroxyacyl-CoA dehydrogenase / enoyl-CoA hydratase / 3-hydroxybutyryl-CoA epimerase: HU749_021110; 3-hydroxyacyl-CoA dehydrogenase / enoyl-CoA hydratase / 3-hydroxybutyryl-CoA epimerase / enoyl-CoA isomerase: fadB (HU749_010515).
  3-Oxopropanoate => Acetyl-CoA. 3-Oxopropanoate + CoA + NAD+ <=> Acetyl-CoA + CO2 + NADH + H+ (R00705, EC 1.2.1.18, 1.2.1.27). Catalysed by malonate-semialdehyde dehydrogenase (acetylating) / methylmalonate-semialdehyde dehydrogenase: HU749_004485, HU749_004550, HU749_018005.
  3-Oxopropanoate => Acetyl-CoA. 3-Oxopropanoate + CoA + NADP+ <=> Acetyl-CoA + CO2 + NADPH + H+ (R00706, EC 1.2.1.18). Catalysed by malonate-semialdehyde dehydrogenase (acetylating) / methylmalonate-semialdehyde dehydrogenase: HU749_004485, HU749_004550, HU749_018005.
  Propanoyl-CoA => (S)-Methylmalonyl-CoA. ATP + Propanoyl-CoA + HCO3- <=> ADP + Orthophosphate + (S)-Methylmalonyl-CoA (R01859, EC 6.4.1.3). Catalysed by acetyl-CoA/propionyl-CoA/long-chain acyl-CoA carboxylase, biotin carboxylase, biotin carboxyl carrier protein: HU749_025960.
  Propanoyl-CoA <=> Propionyladenylate. Propionyladenylate + CoA <=> AMP + Propanoyl-CoA (R00926, EC 6.2.1.1). Catalysed by acetyl-CoA synthetase: HU749_015925, acs (HU749_022850), acs (HU749_025380).
  Propionyladenylate <=> Propanoate. ATP + Propanoate <=> Diphosphate + Propionyladenylate (R01354, EC 6.2.1.1). Catalysed by acetyl-CoA synthetase: HU749_015925, acs.
  Propanoate <=> Propanoyl-CoA. ATP + Propanoate + CoA <=> ADP + Orthophosphate + Propanoyl-CoA (R00920, EC 6.2.1.13). Catalysed by acetate---CoA ligase (ADP-forming): HU749_011930.
  Propanoyl phosphate <=> Propanoyl-CoA. Propanoyl-CoA + Orthophosphate <=> Propanoyl phosphate + CoA (R00921, EC 2.3.1.8). Catalysed by phosphate acetyltransferase: pta (HU749_024850).
  Thiamin diphosphate + 2-Oxobutanoate => 2-(alpha-Hydroxypropyl)thiamine diphosphate. 2-Oxobutanoate + Thiamin diphosphate <=> 2-(alpha-Hydroxypropyl)thiamine diphosphate + CO2 (R10996, EC 1.2.4.4). Catalysed by 2-oxoisovalerate dehydrogenase E1 component subunit alpha: HU749_018150; 2-oxoisovalerate dehydrogenase E1 component subunit beta: HU749_018155.
  2-(alpha-Hydroxypropyl)thiamine diphosphate + Enzyme N6-(lipoyl)lysine <=> Enzyme N6-(S-propyldihydrolipoyl)lysine + Thiamin diphosphate (R10997, EC 1.2.4.4). Catalysed by 2-oxoisovalerate dehydrogenase E1 component subunit alpha: HU749_018150; 2-oxoisovalerate dehydrogenase E1 component subunit beta: HU749_018155.
  Enzyme N6-(S-propyldihydrolipoyl)lysine => Enzyme N6-(dihydrolipoyl)lysine + Propanoyl-CoA. Propanoyl-CoA + Enzyme N6-(dihydrolipoyl)lysine <=> CoA + Enzyme N6-(S-propyldihydrolipoyl)lysine (R10998, EC 2.3.1.168). Catalysed by 2-oxoisovalerate dehydrogenase E2 component (dihydrolipoyl transacylase): HU749_018160.
  Enzyme N6-(dihydrolipoyl)lysine => Enzyme N6-(lipoyl)lysine. Enzyme N6-(dihydrolipoyl)lysine + NAD+ <=> Enzyme N6-(lipoyl)lysine + NADH + H+ (R07618, EC 1.8.1.4). Catalysed by dihydrolipoyl dehydrogenase: lpdA (HU749_000720), lpdA (HU749_018165), lpdA (HU749_021815).
  Propenoyl-CoA => Propanoyl-CoA. Propanoyl-CoA + NADP+ <=> Propenoyl-CoA + NADPH + H+ (R00919, EC 1.3.1.-). Catalysed by acrylyl-CoA reductase (NADPH): HU749_014820.
  3-Oxopropanoate <=> beta-Alanine. L-Alanine + 3-Oxopropanoate <=> Pyruvate + beta-Alanine (R00907, EC 2.6.1.18). Catalysed by beta-alanine--pyruvate transaminase: HU749_004480.
  beta-Alanine <=> 3-Oxopropanoate. beta-Alanine + 2-Oxoglutarate <=> 3-Oxopropanoate + L-Glutamate (R00908, EC 2.6.1.19). Catalysed by 4-aminobutyrate aminotransferase: HU749_014840; 4-aminobutyrate aminotransferase / (S)-3-amino-2-methylpropionate transaminase / 5-aminovalerate transaminase: gabT (HU749_018570).
  Acetyl-CoA => Malonyl-CoA. ATP + Acetyl-CoA + HCO3- <=> ADP + Orthophosphate + Malonyl-CoA (R00742, EC 6.4.1.2). Catalysed by acetyl-CoA carboxylase, biotin carboxylase subunit: accC (HU749_004240); acetyl-CoA carboxylase carboxyl transferase subunit alpha: HU749_006640; acetyl-CoA carboxylase carboxyl transferase subunit beta: accD (HU749_020210); acetyl-CoA carboxylase biotin carboxyl carrier protein: accB (HU749_004245); acetyl-CoA/propionyl-CoA/long-chain acyl-CoA carboxylase, biotin carboxylase, biotin carboxyl carrier protein: HU749_025960.
  (S)-Methylmalonate semialdehyde => Propanoyl-CoA. (S)-Methylmalonate semialdehyde + CoA + NAD+ <=> Propanoyl-CoA + CO2 + NADH + H+ (R00935, EC 1.2.1.27). Catalysed by malonate-semialdehyde dehydrogenase (acetylating) / methylmalonate-semialdehyde dehydrogenase: HU749_004485, HU749_004550, HU749_018005.
  Succinate <=> Succinyl-CoA. ATP + Succinate + CoA <=> ADP + Orthophosphate + Succinyl-CoA (R00405, EC 6.2.1.5). Catalysed by succinyl-CoA synthetase alpha subunit: sucD (HU749_021805); succinyl-CoA synthetase beta subunit: sucC (HU749_021810).

Modules complete in this genome:
  Methylcitrate cycle (M00982)
